Organism: Davidia involucrata
Source: MapMan bin assignment (PLAZA 5.0)

Genes assigned to this bin (1):
- Dinv18777

MapMan bin: Protein translocation > mitochondrion > inner mitochondrion membrane TIM22 insertion system > component Tim13
Identifier: 23.2.4.5
Parent bin: Protein translocation > mitochondrion > inner mitochondrion membrane TIM22 insertion system
